One subsystem of EMBL GEMs Methylocapsa aurea KYG T, a genome-scale metabolic model of Methylocapsa aurea KYG T: 11 reactions and 4 genes.
The model file names no subsystems; reactions are grouped by the subsystem or pathway that their identifiers have in BiGG, VMH, KEGG or MetaCyc, so a group may be only a fragment of its pathway.

1. 2 aminoadipate transaminase, EC 2.6.1.39
   L-Glutamate + 2 Oxoadipate ⇌ 2-Oxoglutarate + L 2 Aminoadipate  (cytosol)

2. D Lysine2 oxoglutarate aminotransferase
   2-Oxoglutarate + D-Lysine ⇌ D-Glutamate + 6-Amino-2-oxohexanoate  (cytosol)

3. PPD2CSPp spontaneous cyclization reaction
   6-Amino-2-oxohexanoate ⇌ H2O + Delta1-Piperideine-2-carboxylate  (cytosol)

4. L PipecolateNADP 2 oxidoreductase, EC 1.5.1.21
   H+ + NADPH + Delta1-Piperideine-2-carboxylate → NADP+ + L-Pipecolate  (cytosol)

5. L Pipecolateoxygen 1 6 oxidoreductase, EC 1.5.3.7
   O2 + L-Pipecolate → H+ + Hydrogen peroxide + 2,3,4,5-Tetrahydropyridine-2-carboxylate  (cytosol)

6. AAPSAS, EC 1.2.1.31, 1.4.1.18
   H+ + H2O + 2,3,4,5-Tetrahydropyridine-2-carboxylate ⇌ L 2 Aminoadipate 6 semialdehyde  (cytosol)

7. L-aminoadipate-semialdehyde dehydrogenase (NADH), EC 1.2.1.31
   H2O + NAD+ + L 2 Aminoadipate 6 semialdehyde → 2 H+ + NADH + L 2 Aminoadipate  (cytosol)
   Genes: WP_036260778.1

8. Lysine racemase, EC 5.1.1.9
   L-Lysine ⇌ D-Lysine  (cytosol)

9. 2 Oxoadipatelipoamde 2 oxidoreductase decarboxylating and acceptor succinylating, EC 1.2.4.2
   H+ + 2 Oxoadipate + Lipoamide → CO2 + S-Glutaryldihydrolipoamide  (cytosol)
   Genes: WP_036263975.1

10. Glutaryl CoAdihydrolipoamide S succinyltransferase, EC 2.3.1.61
   CoA + S-Glutaryldihydrolipoamide → Dihydrolipoamide + Glutaryl-CoA  (cytosol)
   Genes: WP_084572998.1

11. Glutaryl-CoA dehydrogenase (citosol), EC 1.3.99.7
   FAD + H+ + Glutaryl-CoA → Crotonoyl-CoA + CO2 + FADH2  (cytosol)
   Genes: WP_036259933.1

Subsystem: Lysine metabolism